# Lipid metabolism > fatty acid biosynthesis > acetyl-CoA generation > plastidial pyruvate dehydrogenase complex > E1 pyruvate dehydrogenase subcomplex > subunit beta

Organism: Hordeum vulgare
Source: MapMan bin assignment (PLAZA 5.0)

Genes assigned to this bin (2):
- Horvu_MOREX_5H01G039400
- Horvu_MOREX_5H01G546700

Identifier: 5.1.2.2.1.2
Parent bin: Lipid metabolism > fatty acid biosynthesis > acetyl-CoA generation > plastidial pyruvate dehydrogenase complex > E1 pyruvate dehydrogenase subcomplex
